A KEGG organism pathway
Organism: Niabella defluvii (Prokaryotes > Bacteria > Bacteroidota > Niabella)
Projected from a reference pathway through KEGG orthologs, so not all of it need apply to this organism.
Only part of this genome's gene assignments is listed here.

Reactions
* Thiamin monophosphate => Thiamine. Thiamin monophosphate + H2O <=> Thiamine + Orthophosphate (R02135, EC 3.1.3.100). Catalysed by ribosome biogenesis GTPase / thiamine phosphate phosphatase: rsgA (KRR40_19860).
* Thiamin diphosphate => Thiamin monophosphate. Thiamin diphosphate + H2O <=> Thiamin monophosphate + Orthophosphate (R00615, EC 3.6.1.-). Catalysed by ribosome biogenesis GTPase / thiamine phosphate phosphatase: rsgA.

Name of this pathway: Thiamine metabolism - Niabella defluvii
KEGG pathway ndf00730
Class: Metabolism > Metabolism of cofactors and vitamins
